Cell division > plastid division > contractile complex > ARC5 dynamin-like protein activity > ARC5-recruitment factor *(PDV1/2)
Solanum tuberosum, MapMan bin assignment (Mercator4 v7, UniTato)

Identifier: 12.5.1.3.2
Parent bin: Cell division > plastid division > contractile complex > ARC5 dynamin-like protein activity

Genes assigned to this bin (3):
- Soltu.DM.05G019850
- Soltu.DM.01G048870
- Soltu.DM.03G022910
